Biosynthesis of various antibiotics - Pasteurella multocida ATCC 43137
KEGG pathway pmul00998
Organism: Pasteurella multocida ATCC 43137 (Prokaryotes > Bacteria > other Gammaproteobacteria > Pasteurella)
Projected from a reference pathway through KEGG orthologs, so not all of it need apply to this organism.
Class: Metabolism > Biosynthesis of other secondary metabolites

[Reactions]
* Anthraniloyl-CoA => 2-Methylquinolin-4-ol. Anthraniloyl-CoA + 2 Malonyl-CoA <=> 2-Methylquinolin-4-ol + 3 CO2 + 3 CoA (R12049, EC 2.3.1.-). Catalysed by acyl carrier protein: acpP (DR93_17).
* Kanosamine 6-phosphate => Kanosamine. Kanosamine 6-phosphate + H2O <=> Kanosamine + Orthophosphate (R10547, EC 3.1.3.92). Catalysed by kanosamine-6-phosphate phosphatase: DR93_921.
